Thiamine metabolism in Rothia mucilaginosa M508
Subsystem of AGORA2 Rothia mucilaginosa M508, a genome-scale metabolic model of Rothia mucilaginosa M508, version 2.01. It holds 11 reactions and 17 genes.

1. Glycine oxidase, EC 1.4.3.19
   Glycine + O2 -> Hydrogen peroxide + Iminoglycine  (cytosol)
   Genes: 563033.4.1308.peg

2. Thiazole synthase
   1-deoxy-D-xylulose 5-phosphate + Iminoglycine + Thiocarboxy-[ThiS protein] <-> 2-[(2R,5Z)-2-Carboxy-4-methylthiazol-5(2H)-ylidene]ethyl phosphate + 2 H2O + H+ + [ThiS protein]  (cytosol)
   Genes: 563033.4.1306.peg

3. Glycine oxidase, EC 1.4.3.19, 1.4.3.3
   Glycine + H2O + O2 -> glyoxylate + Hydrogen peroxide + Ammonium  (cytosol)
   Genes: WP_005506751.1 or HMPREF0737_RS06660

4. thiazole phosphate synthesis
   ATP + L-cysteine + 1-deoxy-D-xylulose 5-phosphate + L-tyrosine -> 4-Hydroxy-benzyl alcohol + 4-Methyl-5-(2-phosphoethyl)-thiazole + L-alanine + AMP + CO2 + H2O + H+ + Diphosphate  (cytosol)
   Genes: (HMPREF0737_RS02200 or HMPREF0737_RS06645) and unknown genes and (HMPREF0737_RS03185 or WP_005506959.1 or WP_005505352.1) and HMPREF0737_RS06650 and unknown gene

5. thiamine-phosphate diphosphorylase, EC 2.5.1.3
   2-Methyl-4-amino-5-hydroxymethylpyrimidine diphosphate + 4-Methyl-5-(2-phosphoethyl)-thiazole + H+ -> Diphosphate + Thiamin monophosphate  (cytosol)
   Genes: HMPREF0737_RS06665

6. thiamine-phosphate kinase, EC 2.7.4.16
   ATP + Thiamin monophosphate -> ADP + Thiamine diphosphate  (cytosol)
   Genes: WP_005505641.1 or HMPREF0737_RS03880

7. Thiamine-phosphate diphosphorylase
   2-Methyl-4-amino-5-hydroxymethylpyrimidine diphosphate + 4-Methyl-5-[2-(phosphonooxy)ethyl]-1,3-thiazole-2-carboxylate + 2 H+ <-> CO2 + Diphosphate + Thiamin monophosphate  (cytosol)
   Genes: 563033.4.1309_5.peg

8. Thiamin Pyrophosphokinase (Ec 2.7.6.2)
   ATP + Thiamin -> AMP + H+ + Thiamine diphosphate  (cytosol)

9. thiaminase, EC 3.5.99.2
   H2O + Thiamin -> 4-Amino-5-hydroxymethyl-2-methylpyrimidine + 4-Methyl-5-(2-hydroxyethyl)-thiazole + H+  (cytosol)
   Genes: HMPREF0737_RS04225

10. hydroxymethylpyrimidine kinase (ATP), EC 2.7.1.49
   4-Amino-5-hydroxymethyl-2-methylpyrimidine + ATP -> 4-Amino-2-methyl-5-phosphomethylpyrimidine + ADP + H+  (cytosol)
   Genes: HMPREF0737_RS05290

11. phosphomethylpyrimidine kinase, EC 2.7.4.7
   4-Amino-2-methyl-5-phosphomethylpyrimidine + ATP -> 2-Methyl-4-amino-5-hydroxymethylpyrimidine diphosphate + ADP  (cytosol)
   Genes: 563033.4.1041_18.peg

Genes: 563033.4.1306.peg, 563033.4.1308.peg, WP_005506751.1, HMPREF0737_RS06660, HMPREF0737_RS05290, 563033.4.1041_18.peg, HMPREF0737_RS02200, HMPREF0737_RS06645, HMPREF0737_RS03185, WP_005506959.1, WP_005505352.1, HMPREF0737_RS06650, HMPREF0737_RS04225, WP_005505641.1, HMPREF0737_RS03880, HMPREF0737_RS06665, 563033.4.1309_5.peg